Pathway: Histidine metabolism - Sporisorium graminicola
KEGG pathway sgra00340
Organism: Sporisorium graminicola (Eukaryotes > Fungi > Basidiomycetes > Ustilaginomycetes)
Projected from a reference pathway through KEGG orthologs, so not all of it need apply to this organism.
Class: Metabolism > Amino acid metabolism

Histidine biosynthesis, PRPP => histidine (module M00026, partly present)
1. 5-Phospho-alpha-D-ribose 1-diphosphate <=> 1-(5-Phospho-D-ribosyl)-ATP. 1-(5-Phospho-D-ribosyl)-ATP + Diphosphate <=> ATP + 5-Phospho-alpha-D-ribose 1-diphosphate (R01071, EC 2.4.2.17). Catalysed by ATP phosphoribosyltransferase: EX895_003502.
2. 1-(5-Phospho-D-ribosyl)-ATP => Phosphoribosyl-AMP. 1-(5-Phospho-D-ribosyl)-ATP + H2O <=> Phosphoribosyl-AMP + Diphosphate (R04035, EC 3.6.1.31). Catalysed by phosphoribosyl-ATP pyrophosphohydrolase / phosphoribosyl-AMP cyclohydrolase / histidinol dehydrogenase: EX895_001409.
3. Phosphoribosyl-AMP => 5-(5-Phospho-D-ribosylaminoformimino)-1-(5-phosphoribosyl)-imidazole-4-carboxamide. Phosphoribosyl-AMP + H2O <=> 5-(5-Phospho-D-ribosylaminoformimino)-1-(5-phosphoribosyl)-imidazole-4-carboxamide (R04037, EC 3.5.4.19). Catalysed by phosphoribosyl-ATP pyrophosphohydrolase / phosphoribosyl-AMP cyclohydrolase / histidinol dehydrogenase: EX895_001409.
4. 5-(5-Phospho-D-ribosylaminoformimino)-1-(5-phosphoribosyl)-imidazole-4-carboxamide <=> N-(5'-Phospho-D-1'-ribulosylformimino)-5-amino-1-(5''-phospho-D-ribosyl)-4-imidazolecarboxamide (R04640, EC 5.3.1.16). Catalysed by phosphoribosylformimino-5-aminoimidazole carboxamide ribotide isomerase: EX895_003700.
5. N-(5'-Phospho-D-1'-ribulosylformimino)-5-amino-1-(5''-phospho-D-ribosyl)-4-imidazolecarboxamide => D-erythro-1-(Imidazol-4-yl)glycerol 3-phosphate. N-(5'-Phospho-D-1'-ribulosylformimino)-5-amino-1-(5''-phospho-D-ribosyl)-4-imidazolecarboxamide + L-Glutamine <=> D-erythro-1-(Imidazol-4-yl)glycerol 3-phosphate + 1-(5'-Phosphoribosyl)-5-amino-4-imidazolecarboxamide + L-Glutamate (R04558, EC 4.3.2.10). Catalysed by imidazole glycerol-phosphate synthase: EX895_001288.
6. D-erythro-1-(Imidazol-4-yl)glycerol 3-phosphate => 3-(Imidazol-4-yl)-2-oxopropyl phosphate. Reaction R03457. No gene is listed for this step.
7. 3-(Imidazol-4-yl)-2-oxopropyl phosphate <=> L-Histidinol phosphate. L-Histidinol phosphate + 2-Oxoglutarate <=> 3-(Imidazol-4-yl)-2-oxopropyl phosphate + L-Glutamate (R03243, EC 2.6.1.9). Catalysed by histidinol-phosphate aminotransferase: EX895_002387.
8. L-Histidinol phosphate => L-Histidinol. L-Histidinol phosphate + H2O <=> L-Histidinol + Orthophosphate (R03013, EC 3.1.3.15). Catalysed by histidinol-phosphatase (PHP family): EX895_006566.
9. L-Histidinol => L-Histidinal. L-Histidinol + NAD+ <=> L-Histidinal + NADH + H+ (R03012, EC 1.1.1.23). Catalysed by phosphoribosyl-ATP pyrophosphohydrolase / phosphoribosyl-AMP cyclohydrolase / histidinol dehydrogenase: EX895_001409.
10. L-Histidinal => L-Histidine. L-Histidinal + H2O + NAD+ <=> L-Histidine + NADH + H+ (R01163, EC 1.1.1.23). Catalysed by phosphoribosyl-ATP pyrophosphohydrolase / phosphoribosyl-AMP cyclohydrolase / histidinol dehydrogenase: EX895_001409.

Further reactions
* S-(Hercyn-2-yl)-L-cysteine S-oxide => Ergothioneine. S-(Hercyn-2-yl)-L-cysteine S-oxide + Reduced acceptor <=> Ergothioneine + Pyruvate + Ammonia + Acceptor (R11023, EC 4.4.1.36). Catalysed by hercynylcysteine S-oxide lyase: EX895_001576.
* Imidazole-4-acetaldehyde => Imidazole-4-acetate. Imidazole-4-acetaldehyde + NAD+ + H2O <=> Imidazole-4-acetate + NADH + H+ (R04065, EC 1.2.1.3). Catalysed by aldehyde dehydrogenase (NAD+): EX895_004196, EX895_005160, EX895_005421, EX895_006496; aldehyde dehydrogenase family 7 member A1: EX895_001107.
* N-Methylhistamine => Methylimidazole acetaldehyde. N-Methylhistamine + H2O + Oxygen <=> Methylimidazole acetaldehyde + Ammonia + Hydrogen peroxide (R04674, EC 1.4.3.4). Catalysed by monoamine oxidase: EX895_003164.
* Carnosine => beta-Alanyl-N(pi)-methyl-L-histidine. S-Adenosyl-L-methionine + Carnosine <=> S-Adenosyl-L-homocysteine + beta-Alanyl-N(pi)-methyl-L-histidine (R02144, EC 2.1.1.22). Catalysed by carnosine N-methyltransferase: EX895_002478.
